Organism: Mesoplasma tabanidae. Proteins placed by automatic annotation (unreviewed entries).

Other members. Genes: mtn (MTABA_v1c04170, A0A2K8P4I4)

Pathway: L-methionine biosynthesis via salvage pathway (amino-acid biosynthesis) in Mesoplasma tabanidae.
